Reactions with no subsystem in Shewanella sediminis HAW EB3
Subsystem of EMBL GEMs Shewanella sediminis HAW EB3, a genome-scale metabolic model of Shewanella sediminis HAW EB3. It holds 19 reactions and 15 genes.

reaction | equation | compartment | EC | gene rule | PMID
ALAD_syn: L-alanine dehydrogenase | H+ + NADH + Ammonium + Pyruvate => L-Alanine + H2O + NAD+ | cytosol | 1.4.1.1 | WP_012142469.1 | -
Growth: Biomass reaction | 0.000215957 10-Formyltetrahydrofolate + 0.497466 L-Alanine + 0.000215957 S-Adenosyl-L-methionine + 0.286451 L-Arginine + 0.233442 L-Asparagine + 0.233442 L-Aspartate + 52.4155 ATP + 0.00504062 Calcium + 0.00504062 Chloride + 0.000557809 CoA + 9.68419e-05 Co2+ + 0.129292 CTP + 0.000686609 Cu2+ + 0.0886878 L-Cysteine + 0.0253397 DATP + 0.0261638 DCTP + 0.0261638 DGTP + 0.0253397 DTTP + 0.000215957 FAD + 0.00650293 Fe2+ + 0.00756142 Fe3+ + 0.254849 L-Glutamine + 0.254849 L-Glutamate + 0.59329 Glycine + 0.208303 GTP + 47.0666 H2O + 0.0917461 L-Histidine + 0.281354 L-Isoleucine + 0.189029 Potassium + 0.436303 L-Leucine + 0.332324 L-Lysine + 0.148832 L-Methionine + 0.00840103 Magnesium + 0.000215957 5,10-Methylenetetrahydrofolate + 0.000669178 Mn2+ + 9.68419e-05 Menaquinol 8 + 0.00177318 NAD+ + 0.000432883 NADP+ + 0.179414 L-Phenylalanine + 0.214074 L-Proline + 0.000215957 Pyridoxal 5'-phosphate + 0.000215957 Riboflavin + 0.208977 L-Serine + 0.004201 Sulfate + 0.000215957 5,6,7,8-Tetrahydrofolate + 0.000215957 Thiamine diphosphate + 0.245675 L-Threonine + 0.0550478 L-Tryptophan + 0.133541 L-Tyrosine + 0.0968419 Undecaprenyl-diphospho-N-acetylmuramoyl-(N-acetylglucosamine)-L-ala-D-glu-meso-2,6-diaminopimeloyl-D-ala-D-ala + 0.139553 UTP + 0.409798 L-Valine + 0.000330231 Zinc => 52.2462 ADP + 52.2462 H+ + 52.242 Phosphate + 0.749462 Diphosphate | cytosol | - | - | -
ALCD3: Alcohol dehydrogenase (propanol) | NAD+ + 1-Propanol <=> H+ + NADH + Propanal | cytosol | 1.1.1.202 | WP_012142767.1 or WP_012144564.1 | -
ALCD4y: Alcohol dehydrogenase (butanol) NADP depnedent | NADP+ + Butanol => Butanal + H+ + NADPH | cytosol | 1.1.1, 1.1.1.-, 1.1.1.1 | - | -
AOR_CL: Acetaldehyde:ferredoxin oxidoreductase | Acetaldehyde + H2O + Ferredoxin (oxidized form 4:2) => Acetate + 3 H+ + Ferredoxin (reduced form 4:2) | cytosol | - | WP_012142907.1 | -
ECOAH5_2: 3 hydroxyacyl CoA dehydratase  3 hydroxydodecanoyl CoA | (S)-3-Hydroxydodecanoyl-CoA <=> H2O + Trans Dodec 2 enoyl CoA | cytosol | - | WP_012141823.1 | -
FLDR: Flavodoxin reductase (NADPH) | H+ + NADPH + Flavodoxin (oxidized) - obsolete => NADP+ + Flavodoxin (reduced) - obsolete | cytosol | 1.19.1.1, 1.19.1. | WP_012141290.1 and WP_012142681.1 | -
GRXR: Glutaredoxin reductase | Glutaredoxin (oxidized) + 2 Reduced glutathione => Glutaredoxin (reduced) + Oxidized glutathione | cytosol | 1.8.4.2 | WP_012142208.1 or WP_012142788.1 | -
SCYSSL_1: SCYSSL | 2 Reduced glutathione + S-Sulfo-L-cysteine <=> L-Cysteine + Oxidized glutathione + H+ + Sulfite | cytosol | - | - | -
KARA1i: Acetohydroxy acid isomeroreductase | (S)-2-Acetolactate + H+ + NADPH => (R)-2,3-Dihydroxy-3-methylbutanoate + NADP+ | cytosol | 1.1.1.86 | WP_012144499.1 | -
KAT2: 3-ketoacyl-CoA thiolase | 3-Oxohexanoyl-CoA + CoA => Acetyl-CoA + Butanoyl-CoA | cytosol | 2.3.1.9 | WP_012004161.1 or WP_012141820.1 or WP_012141975.1 | -
HMGCOASi: Hydroxymethylglutaryl CoA synthase (ir) | Acetoacetyl-CoA + Acetyl-CoA + H2O => CoA + H+ + Hydroxymethylglutaryl CoA | cytosol | 2.3.3.10 | - | -
KAT3: 3-ketoacyl-CoA thiolase | 3-Oxooctanoyl-CoA + CoA => Acetyl-CoA + Hexanoyl-CoA (n-C6:0CoA) | cytosol | 2.3.1.9 | WP_012004161.1 or WP_012141975.1 | -
KAT4: 3-ketoacyl-CoA thiolase | 3-Oxodecanoyl-CoA + CoA => Acetyl-CoA + Octanoyl-CoA (n-C8:0CoA) | cytosol | 2.3.1.9 | WP_012004161.1 or WP_012141975.1 | -
KAT5: 3-ketoacyl-CoA thiolase | 3-Oxododecanoyl-CoA + CoA => Acetyl-CoA + Decanoyl-CoA (n-C10:0CoA) | cytosol | 2.3.1.9 | WP_012004161.1 or WP_012141975.1 | -
KAT6: 3-ketoacyl-CoA thiolase | 3-Oxotetradecanoyl-CoA + CoA => Acetyl-CoA + Dodecanoyl-CoA (n-C12:0CoA) | cytosol | 2.3.1.9 | WP_012004161.1 or WP_012141975.1 | -
KAT7: 3-ketoacyl-CoA thiolase | 3-Oxohexadecanoyl-CoA + CoA => Acetyl-CoA + Tetradecanoyl-CoA (n-C14:0CoA) | cytosol | 2.3.1.9 | WP_012004161.1 or WP_012141975.1 | -
PPTHpp: Phosphonate hydrogenase (periplasm) | H2O + Phosphonate => H2 + Phosphate | periplasm | - | WP_041421567.1 | -
SDPTAi: Succinyldiaminopimelate transaminase | L-Glutamate + N-Succinyl-2-L-amino-6-oxoheptanedioate => 2-Oxoglutarate + N-Succinyl-LL-2,6-diaminoheptanedioate | cytosol | 2.6.1.17 | WP_012141156.1 | -

Genes: WP_012142469.1, WP_012142767.1, WP_012144564.1, WP_012142907.1, WP_012141823.1, WP_012141290.1, WP_012142681.1, WP_012142208.1, WP_012142788.1, WP_012144499.1, WP_012004161.1, WP_012141820.1, WP_012141975.1, WP_041421567.1, WP_012141156.1